MapMan bin: Cellular respiration > oxidative phosphorylation > cytochrome c reductase complex > Rieske iron-sulphur component UCR1
Species: Oryza sativa Japonica Group
Database: MapMan bin assignment (MapMan store resource 541)
Identifier: 2.4.3.4
Parent bin: Cellular respiration > oxidative phosphorylation > cytochrome c reductase complex

Genes assigned to this bin (2):
- LOC4329497 (cytochrome b-c1 complex subunit Rieske, mitochondrial)
- LOC4335710 (cytochrome b-c1 complex subunit Rieske, mitochondrial)
